Targeted therapy in breast cancer
Organism: Pan troglodytes. WikiPathways WP5496.
This pathway was inferred from Homo sapiens pathway WP5496.gpml (WP5496_r140910) with a 82.0% conversion rate.
Classified as: breast cancer pathway; mammary gland epithelial cell; breast cancer; luminal epithelial cell of mammary gland; drug pathway

"Trastuzumab and pertuzumab inhibit HER2 signaling by binding to the extracellular domain of HER2. Lapatinib, neratinib, tucatinib, and pyrotinib inhibit HER signaling by binding to the intracellular tyrosine kinase domain of the Her family members.".  Source: Figure F1, https://pmc.ncbi.nlm.nih.gov/articles/PMC9281252/.  Derived from PFOCR, https://pfocr.wikipathways.org/figures/PMC9281252__12032_2022_1749_Fig1_HTML.html.

How the pathway is wired (the order is not curated; it follows the arrows of the diagram):
1. (Trastuzumab, Pertuzumab) inhibits ERBB2 {P}
2. ERBB2 {P}:ERBB4 {P} complex leads to Class 1 catalytic; Class 1 regulatory; Class 2; Class 3 (PIK3CA, PIK3CB, PIK3CG, PIK3CD, PIK3R1, PIK3R2, PIK3R3, PIK3R4, PIK3R5, PIK3R6, PIK3C2A, PIK3C2B, PIK3C2G)
3. Class 1 catalytic; Class 1 regulatory; Class 2; Class 3 (PIK3CA, PIK3CB, PIK3CG, PIK3CD, PIK3R1, PIK3R2, PIK3R3, PIK3R4, PIK3R5, PIK3R6, PIK3C2A, PIK3C2B, PIK3C2G) leads to (AKT1, AKT2, AKT3)
4. (AKT1, AKT2, AKT3) leads to Survival; Proliferation; Cell-cycle progression
5. 2xERBB2 {P} complex leads to Class 1 catalytic; Class 1 regulatory; Class 2; Class 3 (PIK3CA, PIK3CB, PIK3CG, PIK3CD, PIK3R1, PIK3R2, PIK3R3, PIK3R4, PIK3R5, PIK3R6, PIK3C2A, PIK3C2B, PIK3C2G)
6. ERBB2 {P}:EGFR {P} complex leads to Class 1 catalytic; Class 1 regulatory; Class 2; Class 3 (PIK3CA, PIK3CB, PIK3CG, PIK3CD, PIK3R1, PIK3R2, PIK3R3, PIK3R4, PIK3R5, PIK3R6, PIK3C2A, PIK3C2B, PIK3C2G)
7. ERBB2 {P}:EGFR {P} complex leads to (KRAS, HRAS, NRAS)
8. (KRAS, HRAS, NRAS) leads to RAF1
9. RAF1 leads to (MAP2K1, MAP2K2, MAP2K3, MAP2K4, MAP2K5, MAP2K6, MAP2K7)
10. (MAP2K1, MAP2K2, MAP2K3, MAP2K4, MAP2K5, MAP2K6, MAP2K7) leads to (MAPK1, MAPK3)
11. (MAPK1, MAPK3) leads to Survival; Proliferation; Cell-cycle progression
12. ERBB2 {P}:ERBB3 {P} complex leads to Class 1 catalytic; Class 1 regulatory; Class 2; Class 3 (PIK3CA, PIK3CB, PIK3CG, PIK3CD, PIK3R1, PIK3R2, PIK3R3, PIK3R4, PIK3R5, PIK3R6, PIK3C2A, PIK3C2B, PIK3C2G)
13. 2xEGFR {P} complex leads to (KRAS, HRAS, NRAS)
14. Tucatinib inhibits ERBB2 {P}
15. (Lapatinib, Neratinib, Pyrotinib) inhibits ERBB2 {P}
16. (Lapatinib, Neratinib, Pyrotinib) inhibits EGFR {P}
17. (Neratinib, Pyrotinib) inhibits ERBB4 {P}

Members (32): KRAS, HRAS, NRAS, RAF1, MAP2K1, MAP2K2, MAP2K4, MAP2K5, MAP2K6, MAP2K7, PIK3CA, PIK3CB, PIK3CG, PIK3CD, PIK3R1, PIK3R2, PIK3R3, PIK3R4, PIK3R5, PIK3R6, PIK3C2A, PIK3C2B, PIK3C2G, AKT1, AKT2, AKT3, MAPK1, MAPK3, EGFR, ERBB2, ERBB3, ERBB4

Compounds: Tucatinib (DrugBank DB11652), Lapatinib (CHEBI:49603), Neratinib (CHEBI:61397), Pyrotinib (DrugBank DB14993), Trastuzumab (DrugBank DB00072), Pertuzumab (DrugBank DB06366)

Diagram labels: PI3K; RAS; MEK; ERK; AKT; Nucleus
References:
- Demir Cetinkaya B et al. (2022) Molecular perspective on targeted therapy in breast cancer: a review of current status. Med Oncol. PMID 35834030